One subsystem of Tetrapisispora_phaffii (Yeast-Species-GEMs, models), a genome-scale metabolic model of Tetrapisispora phaffii: 22 reactions and 12 genes.

1. 2-oxo-4-methyl-3-carboxypentanoate decarboxylation, EC 2.6.1.42
   (2S)-2-isopropyl-3-oxosuccinate + H+ -> 4-methyl-2-oxopentanoate + carbon dioxide  (mitochondrion)
   Genes: BAT1 [G8BQ96_TETPH]

2. leucine transaminase, EC 2.6.1.42
   2-oxoglutarate + L-leucine <-> 4-methyl-2-oxopentanoate + L-glutamate  (mitochondrion)
   Genes: BAT1 [G8BQ96_TETPH]

3. isoleucine transaminase, EC 2.6.1.42
   2-oxoglutarate + L-isoleucine <-> (S)-3-methyl-2-oxopentanoate + L-glutamate  (mitochondrion)
   Genes: BAT1 [G8BQ96_TETPH]

4. valine transaminase, mitochondiral, EC 2.6.1.42
   2-oxoglutarate + L-valine <-> 3-methyl-2-oxobutanoate + L-glutamate  (mitochondrion)
   Genes: BAT1 [G8BQ96_TETPH]

5. 2-isopropylmalate synthase, EC 2.3.3.13
   3-methyl-2-oxobutanoate + acetyl-CoA + H2O -> 2-isopropylmalate + coenzyme A + H+  (mitochondrion)
   Genes: LEU4 [G8BV76_TETPH]

6. 3-isopropylmalate dehydratase, EC 4.2.1.33
   (2R,3S)-3-isopropylmalate <-> 2-isopropylmaleic acid + H2O  (cytoplasm)
   Genes: LEU1 [G8BZG6_TETPH]

7. 2-isopropylmalate hydratase, EC 4.2.1.33
   2-isopropylmaleic acid + H2O <-> 2-isopropylmalate  (cytoplasm)
   Genes: LEU1 [G8BZG6_TETPH]

8. 3-isopropylmalate dehydrogenase, EC 1.1.1.85
   (2R,3S)-3-isopropylmalate + NAD -> (2S)-2-isopropyl-3-oxosuccinate + H+ + NADH  (cytoplasm)
   Genes: LEU2 [G8BPW4_TETPH]

9. 2-oxo-4-methyl-3-carboxypentanoate decarboxylation, EC 2.6.1.42
   (2S)-2-isopropyl-3-oxosuccinate + H+ -> 4-methyl-2-oxopentanoate + carbon dioxide  (cytoplasm)
   Genes: BAT2 [YJR148W]

10. leucine transaminase, EC 2.6.1.42
   2-oxoglutarate + L-leucine <-> 4-methyl-2-oxopentanoate + L-glutamate  (cytoplasm)
   Genes: BAT2 [YJR148W]

11. isoleucine transaminase, EC 2.6.1.42
   2-oxoglutarate + L-isoleucine <-> (S)-3-methyl-2-oxopentanoate + L-glutamate  (cytoplasm)
   Genes: BAT2 [YJR148W]

12. valine transaminase, EC 2.6.1.42
   2-oxoglutarate + L-valine <-> 3-methyl-2-oxobutanoate + L-glutamate  (cytoplasm)
   Genes: BAT2 [YJR148W]

13. 2-isopropylmalate synthase, EC 2.3.3.13
   3-methyl-2-oxobutanoate + acetyl-CoA + H2O -> 2-isopropylmalate + coenzyme A + H+  (cytoplasm)
   Genes: LEU4 [G8BV76_TETPH] or LEU9 [YOR108W]

14. acetolactate synthase, EC 2.2.1.6
   H+ + 2 pyruvate -> 2-acetyllactic acid + carbon dioxide  (mitochondrion)
   Genes: (ILV6 [G8C1L5_TETPH] and ILV2 [G8BW51_TETPH]) or ILV2 [G8BW51_TETPH]

15. acetohydroxy acid isomeroreductase, EC 1.1.1.86
   2-acetyllactic acid + H+ + NADPH -> (R)-2,3-dihydroxy-3-methylbutanoate + NADP(+)  (mitochondrion)
   Genes: ILV5 [G8BYE9_TETPH]

16. dihydroxy-acid dehydratase (2,3-dihydroxy-3-methylbutanoate), EC 4.2.1.9
   (R)-2,3-dihydroxy-3-methylbutanoate -> 3-methyl-2-oxobutanoate + H2O  (mitochondrion)
   Genes: ILV3 [G8BNS9_TETPH]

17. L-serine deaminase, EC 4.3.1.17, 4.3.1.19
   L-serine -> ammonium + pyruvate  (cytoplasm)
   Genes: CHA1 [G8BUB4_TETPH]

18. L-threonine deaminase, EC 4.3.1.17, 4.3.1.19
   L-threonine -> 2-oxobutanoate + ammonium  (cytoplasm)
   Genes: CHA1 [G8BUB4_TETPH]

19. L-threonine deaminase, EC 4.3.1.19
   L-threonine -> 2-oxobutanoate + ammonium  (mitochondrion)
   Genes: ILV1 [G8BUK8_TETPH]

20. 2-aceto-2-hydroxybutanoate synthase, EC 2.2.1.6
   2-oxobutanoate + H+ + pyruvate -> (S)-2-acetyl-2-hydroxybutanoate + carbon dioxide  (mitochondrion)
   Genes: (ILV6 [G8C1L5_TETPH] and ILV2 [G8BW51_TETPH]) or ILV2 [G8BW51_TETPH]

21. ketol-acid reductoisomerase (2-aceto-2-hydroxybutanoate), EC 1.1.1.86
   (S)-2-acetyl-2-hydroxybutanoate + H+ + NADPH -> (2R,3R)-2,3-dihydroxy-3-methylpentanoate + NADP(+)  (mitochondrion)
   Genes: ILV5 [G8BYE9_TETPH]

22. dihydroxy-acid dehydratase (2,3-dihydroxy-3-methylpentanoate), EC 4.2.1.9
   (2R,3R)-2,3-dihydroxy-3-methylpentanoate -> (S)-3-methyl-2-oxopentanoate + H2O  (mitochondrion)
   Genes: ILV3 [G8BNS9_TETPH]

Genes: ILV6, ILV2, LEU1, LEU4, LEU9, BAT2, BAT1, LEU2, ILV5, ILV3, CHA1, ILV1

Subsystem: Valine, leucine and isoleucine biosynthesis